Molybdopterin biosynthesis in Streptomyces auratus AGR0001

Class: Cofactor biosynthesis. Proteins placed by automatic annotation (unreviewed entries).

Member: molybdopterin molybdotransferase (EC 2.10.1.1). Genes: SU9_013770 (J1S455), SU9_016905 (A0A8B1NQE9)
  adenylyl-molybdopterin + molybdate = Mo-molybdopterin + AMP + H(+) [RHEA:35047]
Member: GTP 3',8-cyclase (EC 4.1.99.22). Genes: moaA (SU9_007105, A0A8B1NJA8)
  GTP + AH2 + S-adenosyl-L-methionine = (8S)-3',8-cyclo-7,8-dihydroguanosine 5'-triphosphate + 5'-deoxyadenosine + L-methionine + A + H(+) [RHEA:49576]
Member: cyclic pyranopterin monophosphate synthase (EC 4.6.1.17). Genes: moaC (SU9_013765, J2JYU2)
  (8S)-3',8-cyclo-7,8-dihydroguanosine 5'-triphosphate = cyclic pyranopterin phosphate + diphosphate [RHEA:49580]
Other members. Genes: SU9_013760 (J1RMH9)
